Dimethylallyl diphosphate biosynthesis in Paenibacillus graminis

Class: Isoprenoid biosynthesis. Proteins placed by automatic annotation (unreviewed entries).

Sub-pathway: dimethylallyl diphosphate from (2E)-4-hydroxy-3-methylbutenyl diphosphate
Step 1 of 1: 4-hydroxy-3-methylbut-2-enyl diphosphate reductase (EC 1.17.7.4). Genes: ispH (PGRAT_09990, A0A089M8Y0)
  dimethylallyl diphosphate + 2 oxidized [2Fe-2S]-[ferredoxin] + H2O = (2E)-4-hydroxy-3-methylbut-2-enyl diphosphate + 2 reduced [2Fe-2S]-[ferredoxin] + 2 H(+) [RHEA:24825]
  isopentenyl diphosphate + 2 oxidized [2Fe-2S]-[ferredoxin] + H2O = (2E)-4-hydroxy-3-methylbut-2-enyl diphosphate + 2 reduced [2Fe-2S]-[ferredoxin] + 2 H(+) [RHEA:24488]
